Sleep regulation
Organism: Pan troglodytes. WikiPathways WP3591.
This pathway was inferred from Homo sapiens pathway WP3591.gpml (WP3591_r142415) with a 100.0% conversion rate.
Classified as: regulatory pathway

This is currently not a pathway but a list of sleep related genes and proteins. The source for this information is the gene ontology. The genes and proteins were filtered for "sleep" annotation (taxon = homo sapiens). According to supplementary information they were clustered in major (neurotransmitters, hormons, appetite regulation and immune system) and minor groups.


Also drawn, without a connecting line: BTBD9; CRH; GHRL; GHRH; CHRNB2; HCRTR1; OXT; OXTR; DRD1; HCRTR2; UTS2; NPS; DRD2; UTS2R; NPY2R; DRD3; GRIN2A; HTR2A; CST3; STAR; MRGPRX2; MTNR1B; NLGN1; ADA; NPAS2; IL6; IL18; PER3; PTGDR; SLC29A1; PTGDS; DLAT; TH; ADORA1; FOS; CACNA1I; ADORA2A; AHCY

Genes and proteins (38): OXT, AHCY, DRD3, GHRL, CST3, IL18, NPAS2, TH, ADA, HCRTR1, CHRNB2, PTGDS, HTR2A, CACNA1I, DRD2, ADORA2A, NPY2R, UTS2R, STAR, HCRTR2, OXTR, NPS, ADORA1, MRGPRX2, DLAT, UTS2, MTNR1B, BTBD9, CRH, SLC29A1, NLGN1, IL6, DRD1, GRIN2A, GHRH, PER3, FOS, PTGDR

Diagram labels: hormone / hormone receptor / function; food/appetite regulation; neurotransmitter / receptor neuronal function; cholesterol transfer for steroid hormon production; kidney function; circadian rythm; immune system; glycolysis/gluconeogenesis; cell proliferation; ion channel